A KEGG organism pathway
Organism: Ips typographus (European spruce bark beetle)
The steps and any description are KEGG's general ones. This genome's genes are matched to them by orthology.
Only part of this genome's gene assignments is listed here.

Reactions
  L-Serine => Pyruvate. L-Serine <=> Pyruvate + Ammonia (R00220, EC 4.3.1.19). Catalysed by threonine dehydratase: Srr (145729368).
  O-Phospho-L-serine => L-Serine. O-Phospho-L-serine + H2O <=> L-Serine + Orthophosphate (R00582, EC 3.1.3.3). Catalysed by phosphoserine phosphatase: aay (145735741).
  Sarcosine => Glycine. Sarcosine + Tetrahydrofolate + Electron-transferring flavoprotein <=> Glycine + 5,10-Methylenetetrahydrofolate + Reduced electron-transferring flavoprotein (R00611, EC 1.5.8.3). Catalysed by sarcosine dehydrogenase: Sardh (145735754).
  Dihydrolipoylprotein => Lipoylprotein. Dihydrolipoylprotein + NAD+ <=> Lipoylprotein + NADH + H+ (R03815, EC 1.8.1.4). Catalysed by dihydrolipoyl dehydrogenase: 145736167.
  L-Threonine => 2-Oxobutanoate. L-Threonine <=> 2-Oxobutanoate + Ammonia (R00996, EC 4.3.1.19). Catalysed by threonine dehydratase: Srr.
  D-Glycerate <=> Hydroxypyruvate. D-Glycerate + NAD+ <=> Hydroxypyruvate + NADH + H+ (R01388, EC 1.1.1.81). Catalysed by glyoxylate/hydroxypyruvate reductase: 145725944.
  D-Glycerate <=> Hydroxypyruvate. D-Glycerate + NADP+ <=> Hydroxypyruvate + NADPH + H+ (R01392, EC 1.1.1.79, 1.1.1.81). Catalysed by glyoxylate/hydroxypyruvate reductase: 145725944.
  2-Phospho-D-glycerate <=> 3-Phospho-D-glycerate (R01518, EC 5.4.2.11). Catalysed by 2,3-bisphosphoglycerate-dependent phosphoglycerate mutase: 145739149.

Name of this pathway: Glycine, serine and threonine metabolism - Ips typographus (European spruce bark beetle)
KEGG pathway ity00260
Class: Metabolism > Amino acid metabolism
